inositol diphosphates biosynthesis

Organism: Prunus persica
Source: PpersicaCyc enzyme list, placed on PMN pathways by enzyme name (computationally predicted pathway/genome database)

Reaction steps:
1. ATP + D-myo-inositol 1,3,4,5,6-pentakisphosphate => ADP + phytate + H+ (EC 2.7.1.158; RXN-7163)
   enzyme: inositol-1,3,4,5,6-pentakisphosphate 2-kinase, encoded by Prupe.1G549800, Prupe.5G031800, Prupe.2G327800, Prupe.1G375600
2. ATP + phytate => ADP + 1D-myoinositol 5-diphosphate 1,2,3,4,6-pentakisphosphate (EC 2.7.4.21; 2.7.1.152-RXN)
   enzyme: inositol hexakisphosphate kinase, encoded by Prupe.3G272600
3. 1D-myoinositol 5-diphosphate 1,2,3,4,6-pentakisphosphate + ATP => 3,5-bisdiphosphoinositol-1D-myo-inositol 2,3,4,6-tetrakisphosphate + ADP (EC 2.7.4.24; RXN-10979)
   no enzyme is linked to this step in the database
4. ATP + phytate => ADP + 1D-myo-inositol 1-diphosphate 2,3,4,5,6-pentakisphosphate (EC 2.7.4.24; RXN-10972)
   enzyme: inositol hexakisphosphate 1-kinase, encoded by Prupe.3G272600
   follows step 1
5. 1D-myo-inositol 1-diphosphate 2,3,4,5,6-pentakisphosphate + ATP => 1D-myo-inositol 1,5-bis(diphosphate) 2,3,4,6-tetrakisphosphate + ADP (EC 2.7.4.21, 2.7.4.24; RXN-10974)
   enzyme: 1-diphosphoinositol pentakisphosphate 5-kinase, encoded by Prupe.3G272600
6. ATP + phytate + H+ => ADP + 1D-myo-inositol 3-diphosphate 1,2,4,5,6-pentakisphosphate (EC 2.7.4; RXN-10971)
   no enzyme is linked to this step in the database
   follows step 1
7. 1D-myo-inositol 3-diphosphate 1,2,4,5,6-pentakisphosphate + ATP => 3,5-bisdiphosphoinositol-1D-myo-inositol 2,3,4,6-tetrakisphosphate + ADP + H+ (EC 2.7.4.24; RXN-10973)
   no enzyme is linked to this step in the database
8. 1D-myoinositol 5-diphosphate 1,2,3,4,6-pentakisphosphate + ATP => 1D-myo-inositol 1,5-bis(diphosphate) 2,3,4,6-tetrakisphosphate + ADP (EC 2.7.4.24; 2.7.4.24-RXN)
   enzyme: 5-diphosphoinositol-pentakisphosphate 1-kinase, encoded by Prupe.3G272600
   follows step 2
9. ATP + D-myo-inositol 1,3,4,5,6-pentakisphosphate => a diphospho-1D-myo-inositol tetrakisphosphate + ADP (EC 2.7.1; RXN-4941)
   no enzyme is linked to this step in the database

Genes (5): Prupe.1G549800, Prupe.5G031800, Prupe.2G327800, Prupe.1G375600, Prupe.3G272600

Identifier: PWY-6369
Synonyms: diphosphorylated inositol polyphosphates biosynthesis; inositol pyrophosphates biosynthesis
Pathway class: Cyclitol Biosynthesis
Evidence in the reference record: computational

Summary (from the reference record of this pathway):
In the early 1990s, two groups working independently discovered a novel subgroup of the inositol phosphate signaling family in which diphosphate groups are added to D-myo-inositol 1,3,4,5,6-pentakisphosphate and 1D-myo-inositol 1,2,3,4,5,6-hexakisphosphate [PMID 8440693, 8382679], forming compounds that are now known as "inositol pyrophosphates" or "diphosphoinositol polyphosphates" [PMID 16429326]. These molecules have been reported to be involved in the regulation of vesicle trafficking [PMID 12391334], transcription [PMID 12828642], chemotaxis [PMID 13678580], telomere maintenance [PMID 15561716, 15665079], apoptosis [PMID 15533939, 11337497], and DNA repair [PMID 11851397], and to mediate environmental stress responses [PMID 11956213, 15316027, 15342793, 15936174].

The concentration of the molecules appear to be tightly regulated with an extremely rapid turnover [PMID 19326391]. By inhibiting the enzymes that remove the pyrophosphate groups (encoded by NUDT3, NUDT4, NUDT10 and NUDT11) it was possible to calculate that their cellular pools were normally turning over at least 10 times every 40 min [PMID 8343137].

The pathway that leads to the biosynthesis of inositol pyrophosphates has been illucidated. Two main classes of enzymes are involved in yeast and mammals: 5-kinases (encoded in mammals by IP6K1, IP6K2 and IP6K3, and in yeast by KcsI) [PMID 10574768, 11502751] and 1/3 kinases (encoded in mammals by PPIP5K1 and PPIP5K2 and in yeast by Vip1) [PMID 17412958, 18981179].

All of these enzymes can phosphorylate 1D-myo-inositol 1,2,3,4,5,6-hexakisphosphate, generating either 1D-myoinositol 5-diphosphate 1,2,3,4,6-pentakisphosphate (in the case of IP6K) or a mixture of 1D-myo-inositol 1-diphosphate 2,3,4,5,6-pentakisphosphate and 1D-myo-inositol 3-diphosphate 1,2,4,5,6-pentakisphosphate (in the case of PPIP5K). These compounds, which contain a single pyrophosphate, are also known simply as InsP7. In addition, each enzyme class can continue to phosphorylate the product of the other enzyme class, resulting in a mixture of 1D-myo-inositol 1,5-bis(diphosphate) 2,3,4,6-tetrakisphosphate and 3,5-bisdiphosphoinositol-1D-myo-inositol 2,3,4,6-tetrakisphosphate, also known as InsP8 [PMID 18981179].

Another inositol pyrophosphate that is found in cells is a diphospho-1D-myo-inositol tetrakisphosphate, whose exact stereomeric structure has not been defined yet. This compound is synthesized from D-myo-inositol 1,3,4,5,6-pentakisphosphate by the three IP6K [PMID 10827188], as well as the inositol 1,3,4,6-tetrakisphosphate 5-kinase (IPMK) [PMID 11226235].
